Organism: Acer truncatum
Source: MapMan bin assignment (PLAZA 5.0)

Genes assigned to this bin (1):
- Atru.chr9.2434

MapMan bin: Chromatin organisation > DNA methylation > RNA-directed DNA methylation (RdDM) pathway > ssRNA polymerase (RDR2)
Identifier: 12.5.1.9
Parent bin: Chromatin organisation > DNA methylation > RNA-directed DNA methylation (RdDM) pathway
